(R)-pantothenate biosynthesis in Streptomyces piniterrae

Class: Cofactor biosynthesis. Proteins placed by automatic annotation (unreviewed entries).

Sub-pathway: (R)-pantoate from 3-methyl-2-oxobutanoate
Step 1 of 2: 3-methyl-2-oxobutanoate hydroxymethyltransferase (EC 2.1.2.11). Genes: panB (FCH28_09005, A0A4U0NM61)
  (6R)-5,10-methylene-5,6,7,8-tetrahydrofolate + 3-methyl-2-oxobutanoate + H2O = 2-dehydropantoate + (6S)-5,6,7,8-tetrahydrofolate [RHEA:11824]
Step 2 of 2: 2-dehydropantoate 2-reductase (EC 1.1.1.169). Genes: FCH28_11490 (A0A4U0NN69)
  (R)-pantoate + NADP(+) = 2-dehydropantoate + NADPH + H(+) [RHEA:16233]

Sub-pathway: beta-alanine from L-aspartate
Step 1 of 1: aspartate 1-decarboxylase (EC 4.1.1.11). Genes: panD (FCH28_03895, A0A4U0P944)
  L-aspartate + H(+) = beta-alanine + CO2 [RHEA:19497]

Sub-pathway: (R)-pantothenate from (R)-pantoate and beta-alanine
Step 1 of 1: pantoate--beta-alanine ligase (AMP-forming) (EC 6.3.2.1). Genes: panC (FCH28_33140, A0A4U0MPR8)
  (R)-pantoate + beta-alanine + ATP = (R)-pantothenate + AMP + diphosphate + H(+) [RHEA:10912]
